EMBL GEMs Ilumatobacter nonamiensis YM16 303: Alternate Carbon Metabolism
Organism: Ilumatobacter nonamiensis YM16 303
83 reactions and 72 genes.
The model file names no subsystems; reactions are grouped by the subsystem or pathway that their identifiers have in BiGG, VMH, KEGG or MetaCyc, so a group may be only a fragment of its pathway.

- H2O + 2-Hydroxyhepta-2-4-dienedioate → 2,4-Dihydroxyhept-2-enedioate in the cytosol. 2hh24dd hydratase, no gene assigned.
- 2,4-Dihydroxyhept-2-enedioate → Pyruvate + Succinic semialdehyde in the cytosol. 2,4-dihydroxyhept-2-ene-1,7-dioic acid aldolase (EC 4.1.2.52), encoded by WP_040495078.1.
- Methylisocitrate ⇌ Pyruvate + Succinate in the cytosol. Methylisocitrate lyase (EC 4.1.3.30), encoded by WP_040495925.1.
- Succinyl-CoA + 3-Methylbutanoic acid ⇌ Succinate + Isovaleryl-CoA in the cytosol. 3-oxoacid CoA-transferase (Succinyl-CoA: 3-methylbutanoate), encoded by WP_040493900.1.
- 4-Methyl-2-oxopentanoate + CoA + Ferredoxin (oxidized form 4:2) ⇌ CO2 + H+ + Isovaleryl-CoA + Ferredoxin (reduced form 4:2) in the cytosol. 4-methyl-2-oxopentaoate dehydrogenase (ferredoxin), no gene assigned.
- 5-Dehydro-D-gluconate + H+ + NADPH ⇌ D-Gluconate + NADP+ in the cytosol. 5-dehydro-D-gluconate reductase (EC 1.1.1.69), encoded by WP_051062715.1.
- N-Acetyl-D-glucosamine 6-phosphate + H2O → Acetate + D-Glucosamine 6-phosphate in the cytosol. N-acetylglucosamine-6-phosphate deacetylase (EC 3.5.1.25), encoded by WP_085946518.1.
- D-Glucosamine 6-phosphate + H2O → D-Fructose 6-phosphate + Ammonium in the cytosol. Glucosamine-6-phosphate deaminase (EC 3.5.99.6), encoded by WP_040493062.1.
- D-Mannose 6-phosphate ⇌ D-Fructose 6-phosphate in the cytosol. Mannose-6-phosphate isomerase (EC 5.3.1.8), encoded by WP_040494767.1 or WP_083915175.1.
- D-Glyceraldehyde + H+ + NADH ⇌ Glycerol + NAD+ in the cytosol. Alcohol dehydrogenase (glycerol) (EC 1.1.1.72), encoded by WP_040493675.1 or WP_051063264.1.
- ATP + Glycerol → ADP + Glycerol 3-phosphate + H+ in the cytosol. Glycerol kinase (EC 2.7.1.30), encoded by WP_083915036.1.
- NAD+ + Butanol ⇌ Butanal + H+ + NADH in the cytosol. Alcohol dehydrogenase (butanol) (EC 1.1.1, 1.1.1.-), encoded by WP_040493675.1.
- H2O + NADP+ + Propanal → 2 H+ + NADPH + Propionate (n-C3:0) in the cytosol. Aldehyde dehydrogenase (propanal, NADP), no gene assigned.
- ATP + CoA + Propionate (n-C3:0) → ADP + Phosphate + Propanoyl-CoA in the cytosol. Acetate-CoA ligase (ADP-forming) (EC 6.2.1.13), encoded by WP_040493983.1.
- H2O + Oxaloacetate + Propanoyl-CoA → 2-Methylcitrate + CoA + H+ in the cytosol. 2-methylcitrate synthase (EC 2.3.3.5), no gene assigned.
- Phosphate + Propanoyl-CoA → CoA + Propanoyl phosphate in the cytosol. Phosphate acetyltransferase (EC 2.3.1.8), no gene assigned.
- ADP + Propanoyl phosphate ⇌ ATP + Propionate (n-C3:0) in the cytosol. Propionate kinase (EC 2.7.2.15), encoded by WP_083915178.1.
- Allantoate + 2 H+ + 2 H2O → CO2 + 2 Ammonium + (-)-Ureidoglycolate in the cytosol. Allantoate amidohydrolase (EC 3.5.3.9), no gene assigned.
- L-Arginine + H2O → L-Citrulline + Ammonium in the cytosol. Arginine deiminase (EC 3.5.3.6), encoded by WP_040494840.1 or WP_083915202.1.
- H2O + Cyclic diguanosine monophosphate → H+ + 5-Phosphoguanylyl(3->5)guanosine in the cytosol. 3,5-cyclic-nucleotide phosphodiesterase, encoded by WP_040493085.1 or WP_040495619.1 or WP_051062659.1 or WP_051063334.1.
- Cytidine + H2O → Cytosine + D-Ribose in the cytosol. Cytidine hydrolase (EC 3.2.2.8), encoded by WP_051062444.1.
- ATP + D-Ribose → ADP + H+ + Alpha-D-Ribose 5-phosphate in the cytosol. Ribokinase (EC 2.7.1.15), encoded by WP_040494123.1.
- ATP + Deoxyribose → 2-Deoxy-D-ribose 5-phosphate + ADP + H+ in the cytosol. Deoxyribokinase (EC 2.7.1.15), encoded by WP_040494123.1.
- 2-Deoxy-D-ribose 5-phosphate → Acetaldehyde + Glyceraldehyde 3-phosphate in the cytosol. Deoxyribose-phosphate aldolase (EC 4.1.2.4), encoded by WP_040492305.1.
- Acetaldehyde + H2O + NAD+ → Acetate + 2 H+ + NADH in the cytosol. Aldehyde dehydrogenase (acetaldehyde, NAD) (EC 1.2.1.5), encoded by WP_040492547.1.
- D-tartrate → H2O + Oxaloacetate in the cytosol. D(-)-tartrate dehydratase (EC 4.2.1.81), encoded by WP_040495898.1.
- H2O + Sucrose 6-phosphate → D-Fructose + D-Glucose 6-phosphate in the cytosol. Beta-fructofuranosidase (EC 3.2.1.26), encoded by WP_040495509.1.
- ATP + D-Fructose → ADP + D-Fructose 6-phosphate + H+ in the cytosol. Hexokinase (D-fructose:ATP) (EC 2.7.1.4), encoded by WP_040492640.1 or WP_040493061.1 or WP_040494825.1 or WP_083914425.1.
- D-Glucose 1-phosphate ⇌ D-Glucose 6-phosphate in the cytosol. Phosphoglucomutase (EC 5.4.2.5), encoded by WP_040495097.1.
- Formyl-CoA + Oxalate ⇌ Formate + Oxalyl-CoA in the cytosol. Formyl-CoA Transferase (EC 2.8.3.16), encoded by WP_040490990.1.
- ATP + D-Fructose 1-phosphate → ADP + D-Fructose 1,6-bisphosphate + H+ in the cytosol. Fructose-1-phosphate kinase (EC 2.7.1.56), encoded by WP_051063125.1.
- Beta D-Galactose → D-Galactose in the periplasm. Aldose-1-epimerase (EC 5.1.3.3), encoded by WP_040494501.1.
- H2O + Melibiose → D-Galactose + D-Glucose in the cytosol. A-galactosidase (melibiose) (EC 3.2.1.22), no gene assigned.
- ATP + D-Galactose ⇌ ADP + Alpha-D-Galactose 1-phosphate + H+ in the cytosol. Galactokinase (EC 2.7.1.6), encoded by WP_040492489.1 or WP_051062610.1.
- Alpha-D-Galactose 1-phosphate + UDPglucose ⇌ D-Glucose 1-phosphate + UDPgalactose in the cytosol. UDPglucose--hexose-1-phosphate uridylyltransferase (EC 2.7.7.12), encoded by WP_040493977.1 or WP_040494998.1.
- Maltohexaose + Phosphate ⇌ D-Glucose 1-phosphate + Maltopentaose in the cytosol. Maltodextrin phosphorylase (maltohexaose) (EC 2.4.1.1), no gene assigned.
- Maltopentaose → Maltotriosyltrehalose in the cytosol. Maltooligosyltrehalose synthase (maltopentaose), no gene assigned.
- H2O + Maltotriosyltrehalose → Maltotriose + Trehalose in the cytosol. Maltooligosyltrehalose trehalohydrolase (maltotriosyltrehalose), encoded by WP_083914575.1.
- H2O + Maltotriose → D-Glucose + Maltose in the cytosol. Maltodextrin glucosidase (maltotriose) (EC 3.2.1.20), no gene assigned.
- H2O + Trehalose → 2 D-Glucose in the cytosol. Alpha,alpha-trehalase (EC 3.2.1.28), no gene assigned.
- UDPglucose ⇌ UDPgalactose in the cytosol. UDPglucose 4-epimerase (EC 5.1.3.2), encoded by WP_040491421.1 or WP_040491437.1 or WP_040492029.1 or WP_040493229.1 or WP_040495771.1 or WP_040495963.1 or WP_051062992.1.
- D-Glucarate → 5-Dehydro-4-deoxy-D-glucarate + H2O in the cytosol. Glucarate dehydratase (EC 4.2.1.40), no gene assigned.
- 5-Dehydro-4-deoxy-D-glucarate → 2-Hydroxy-3-oxopropanoate + Pyruvate in the cytosol. 5-dehydro-4-deoxyglucarate aldolase (EC 4.1.2.20), encoded by WP_040495078.1.
- 2-Hydroxy-3-oxopropanoate + H+ + NADH ⇌ (R)-Glycerate + NAD+ in the cytosol. Tartronate semialdehyde reductase (EC 1.1.1.60), encoded by WP_051062521.1.
- D-Glucuronate ⇌ D-Fructuronate in the cytosol. Glucuronate isomerase (D-glucuronate) (EC 5.3.1.12), no gene assigned.
- D-Mannonate + NAD+ ⇌ D-Fructuronate + H+ + NADH in the cytosol. Mannonate oxidoreductase (EC 1.1.1.57), encoded by WP_051062757.1.
- H+ + Hydroxypyruvate + NADH → (R)-Glycerate + NAD+ in the cytosol. Hydroxypyruvate reductase (NADH) (EC 1.1.1.81), encoded by WP_040494109.1 or WP_040496546.1.
- Myo-Inositol + NADP+ ⇌ H+ + NADPH + 2-Inosose in the cytosol. Ketoinositol reductase, encoded by WP_040491238.1.
- H2O + Lactose → D-Galactose + D-Glucose in the cytosol. B-galactosidase (EC 3.2.1.23), encoded by WP_040494460.1.
- H2O + L-Lactaldehyde + NAD+ → 2 H+ + L-Lactate + NADH in the cytosol. Lactaldehyde dehydrogenase (EC 1.2.1.22), encoded by WP_040492547.1 or WP_051063264.1.
- H+ + L-Lactaldehyde + NADH ⇌ (S)-Propane-1,2-diol + NAD+ in the cytosol. Lacaldehyde reductase (S-propane-1,2-diol forming) (EC 1.1.1.77), encoded by WP_040493675.1.
- Succinyl-CoA → (S)-Methylmalonyl-CoA in the cytosol. Methylmalonyl-CoA mutase, encoded by WP_051063109.1.
- H+ + (S)-Methylmalonyl-CoA → CO2 + Propanoyl-CoA in the cytosol. Methylmalonyl-CoA decarboxylase (EC 4.1.1.9), no gene assigned.
- (R)-Methylmalonyl-CoA ⇌ (S)-Methylmalonyl-CoA in the cytosol. Methylmalonyl-CoA epimerase (EC 5.1.99.1), encoded by WP_040492812.1.
- Succinyl-CoA → (R)-Methylmalonyl-CoA in the cytosol. Methylmalonyl-CoA mutase (EC 5.4.99.2), encoded by WP_051063109.1 or (WP_040494602.1 and WP_051063220.1).
- D-Mannonate → 2-Dehydro-3-deoxy-D-gluconate + H2O in the cytosol. D-mannonate hydrolyase (EC 4.2.1.8), no gene assigned.
- Maltohexaose → Maltotetraosyltrehalose in the cytosol. Maltooligosyltrehalose synthase (maltohexaose), no gene assigned.
- H2O + Maltotetraosyltrehalose → Maltotetraose + Trehalose in the cytosol. Maltooligosyltrehalose trehalohydrolase (maltotetraosyltrehalose), encoded by WP_083914575.1.
- Maltotetraose → Maltosyltrehalose in the cytosol. Maltooligosyltrehalose synthase (maltotetraose), no gene assigned.
- H2O + Maltosyltrehalose → Maltose + Trehalose in the cytosol. Maltooligosyltrehalose trehalohydrolase (maltosyltrehalose), encoded by WP_083914575.1.
- Maltoheptaose → Maltopentaosyltrehalose in the cytosol. Maltooligosyltrehalose synthase (maltoheptaose), no gene assigned.
- H2O + Maltopentaosyltrehalose → Maltopentaose + Trehalose in the cytosol. Maltooligosyltrehalose trehalohydrolase (maltopentaosyltrehalose), encoded by WP_083914575.1.
- H2O + 2-Oxopent-4-enoate → 4-Hydroxy-2-oxopentanoate in the cytosol. 2-oxopent-4-enoate hydratase (EC 4.2.1.80), encoded by WP_040493093.1.
- 4-Hydroxy-2-oxopentanoate → Acetaldehyde + Pyruvate in the cytosol. 4-hydroxy-2-oxopentanoate aldolase (EC 4.1.3.39), no gene assigned.
- H+ + NADPH + O2 + Phenylacetyl-CoA → H2O + NADP+ + Ring 1,2-epoxyphenylacetyl-CoA in the cytosol. Ring 1,2-phenylacetyl-CoA epoxidase (NADPH), no gene assigned.
- Ring 1,2-epoxyphenylacetyl-CoA ⇌ 2-oxepin-2(3H)-ylideneacetyl-CoA in the cytosol. Ring 1,2-epoxyphenylacetyl-CoA isomerase (oxepin-CoA forming), encoded by WP_040495012.1 or WP_040496405.1.
- 2-oxepin-2(3H)-ylideneacetyl-CoA + 2 H2O + NADP+ → 3-oxo-5,6-dehydrosuberyl-CoA + 2 H+ + NADPH in the cytosol. Oxepin-CoA hydrolase/ 3-oxo-5,6-dehydrosuberyl-CoA semialdehyde dehydrogenase (NADP+), encoded by WP_040494549.1.
- 3-oxo-5,6-dehydrosuberyl-CoA + CoA → 2,3-dehydroadipyl-CoA + Acetyl-CoA in the cytosol. 3-oxo-5,6-dehydrosuberyl-CoA thiolase (EC 2.3.1.223), encoded by (WP_040494486.1 and WP_040495012.1) or (WP_040494486.1 and WP_040496405.1).
- 2,3-dehydroadipyl-CoA + H2O ⇌ (3S)-3-Hydroxyadipyl-CoA in the cytosol. 2,3-dehydroadipyl-CoA hydratase (EC 4.2.1.17), encoded by WP_040492213.1 or WP_040495504.1.
- (3S)-3-Hydroxyadipyl-CoA + NAD+ ⇌ H+ + NADH + 3-Oxoadipyl-CoA in the cytosol. 3-hydroxyadipyl-CoA dehydrogenase (NAD+) (EC 1.1.1.35), no gene assigned.
- 2-Phosphoglycolate + H2O → Glycolate + Phosphate in the cytosol. Phosphoglycolate phosphatase (EC 3.1.3.18), encoded by WP_040492418.1 or WP_083915062.1.
- Glycolate + Ubiquinone-8 → Glyoxylate + Ubiquinol-8 in the cytosol. Glycolate oxidase, encoded by WP_040490943.1 and WP_083913916.1 and WP_083913920.1.
- Glycolate + Menaquinone 8 → Glyoxylate + Menaquinol 8 in the cytosol. Glycolate oxidase, encoded by WP_040490943.1 and WP_083913916.1 and WP_083913920.1.
- 2-Demethylmenaquinone 8 + Glycolate → 2-Demethylmenaquinol 8 + Glyoxylate in the cytosol. Glycolate oxidase, encoded by WP_040490943.1 and WP_083913916.1 and WP_083913920.1.
- D-Mannose 1-phosphate ⇌ D-Mannose 6-phosphate in the cytosol. Phosphomannomutase (EC 5.4.2.8), encoded by WP_040493636.1 or WP_040494739.1 or WP_040495097.1.
- H2O + D-Mannose 6-phosphate → D-Mannose + Phosphate in the cytosol. Mannose 6-phosphate phosphatase, encoded by WP_083914532.1.
- ATP + D-Mannose → ADP + H+ + D-Mannose 6-phosphate in the cytosol. Hexokinase (D-mannose:ATP) (EC 2.7.1.7), encoded by WP_040494825.1.
- H2O + Sucrose → D-Fructose + D-Glucose in the cytosol. Sucrose hydrolyzing enzyme (EC 3.2.1.48), encoded by WP_040495509.1.
- 2-Oxoglutarate + O2 + Taurine → Aminoacetaldehyde + CO2 + H+ + Sulfite + Succinate in the cytosol. Taurine dioxygenase (EC 1.14.11.17), encoded by WP_040491122.1.
- H2O + Alpha,alpha'-Trehalose 6-phosphate → Phosphate + Trehalose in the cytosol. Trehalose-phosphatase (EC 3.1.3.12), encoded by WP_083915178.1.
- H2O + Uridine → D-Ribose + Uracil in the cytosol. Uridine hydrolase (EC 3.2.2.3), encoded by WP_051062444.1.
- D-Xylose ⇌ D-Xylulose in the cytosol. Xylose isomerase (EC 5.3.1.5), no gene assigned.
- ATP + D-Xylulose → ADP + H+ + D-Xylulose 5-phosphate in the cytosol. Xylulokinase (EC 2.7.1.17), encoded by WP_040495426.1.